MapMan bin: RNA biosynthesis > RNA polymerase II-dependent transcription > RNA polymerase-II assembly and nuclear import > nuclear import factor (GPN1/QQT2)
Species: Daucus carota
Database: MapMan bin assignment (PLAZA 5.0)
Identifier: 15.3.1.3
Parent bin: RNA biosynthesis > RNA polymerase II-dependent transcription > RNA polymerase-II assembly and nuclear import

Genes assigned to this bin (2):
- DCAR_030456
- DCAR_026992
